Protoporphyrin-IX biosynthesis in Alicyclobacillus hesperidum

Class: Porphyrin-containing compound metabolism. Proteins placed by automatic annotation (unreviewed entries).

Sub-pathway: 5-aminolevulinate from L-glutamyl-tRNA(Glu)
Step 1 of 2: glutamyl-tRNA reductase (EC 1.2.1.70). Genes: hemA (SAMN04489725_105132, A0A1H2T9K5)
  (S)-4-amino-5-oxopentanoate + tRNA(Glu) + NADP(+) = L-glutamyl-tRNA(Glu) + NADPH + H(+) [RHEA:12344]
Step 2 of 2: glutamate-1-semialdehyde 2,1-aminomutase (EC 5.4.3.8). Genes: hemL (SAMN04489725_105127, A0A1H2T9P7), hemL (SAMN04489725_107153, A0A1H2UD76)
  (S)-4-amino-5-oxopentanoate = 5-aminolevulinate [RHEA:14265]

Sub-pathway: coproporphyrinogen-III from 5-aminolevulinate
Step 1 of 4: porphobilinogen synthase (EC 4.2.1.24). Genes: SAMN04489725_105128 (A0A1H2T9M4)
  2 5-aminolevulinate = porphobilinogen + 2 H2O + H(+) [RHEA:24064]
Step 3 of 4: uroporphyrinogen-III synthase (EC 4.2.1.75). Genes: SAMN04489725_105129 (A0A1H2T9N9)
  hydroxymethylbilane = uroporphyrinogen III + H2O [RHEA:18965]
Step 4 of 4: uroporphyrinogen decarboxylase (EC 4.1.1.37). Genes: hemE (SAMN04489725_10128, A0A1H2Q1C5)
  uroporphyrinogen III + 4 H(+) = coproporphyrinogen III + 4 CO2 [RHEA:19865]
